Pentose phosphate pathway - Nordella sp. HKS 07
KEGG pathway noh00030
Organism: Nordella sp. HKS 07 (Prokaryotes > Bacteria > Alphaproteobacteria > Nordella)
The steps and any description are KEGG's general ones. This genome's genes are matched to them by orthology.
Class: Metabolism > Carbohydrate metabolism

Pentose phosphate pathway (Pentose phosphate cycle) (module M00004, complete in this genome):
Step 1: beta-D-Glucose 6-phosphate => D-Glucono-1,5-lactone 6-phosphate. beta-D-Glucose 6-phosphate + NADP+ <=> D-Glucono-1,5-lactone 6-phosphate + NADPH + H+ (R02736, EC 1.1.1.363, 1.1.1.49). Catalysed by glucose-6-phosphate 1-dehydrogenase: zwf (G5V57_13560), zwf (G5V57_27140). Alternatively: beta-D-Glucose 6-phosphate + NAD+ <=> D-Glucono-1,5-lactone 6-phosphate + NADH + H+ (R10907, EC 1.1.1.363). Catalysed by glucose-6-phosphate 1-dehydrogenase: zwf.
Step 2: D-Glucono-1,5-lactone 6-phosphate => 6-Phospho-D-gluconate. D-Glucono-1,5-lactone 6-phosphate + H2O <=> 6-Phospho-D-gluconate (R02035, EC 3.1.1.31). Catalysed by 6-phosphogluconolactonase: pgl (G5V57_13565); 6-phosphogluconolactonase: G5V57_17520.
Step 3: 6-Phospho-D-gluconate => D-Ribulose 5-phosphate. 6-Phospho-D-gluconate + NADP+ <=> D-Ribulose 5-phosphate + CO2 + NADPH + H+ (R01528, EC 1.1.1.44). Catalysed by 6-phosphogluconate dehydrogenase: gnd (G5V57_27145), gnd (G5V57_31160). Alternatively: 6-Phospho-D-gluconate + NAD+ <=> D-Ribulose 5-phosphate + CO2 + NADH + H+ (R10221, EC 1.1.1.343). Catalysed by 6-phosphogluconate dehydrogenase: gnd.
Step 4: D-Ribulose 5-phosphate <=> D-Xylulose 5-phosphate (R01529, EC 5.1.3.1). Catalysed by ribulose-phosphate 3-epimerase: G5V57_15365.
Step 5: From the product of step 3: D-Ribulose 5-phosphate <=> D-Ribose 5-phosphate. D-Ribose 5-phosphate <=> D-Ribulose 5-phosphate (R01056, EC 5.3.1.6). Catalysed by ribose 5-phosphate isomerase A: rpiA (G5V57_21715); ribose 5-phosphate isomerase B: G5V57_09350.
Step 6: D-Ribose 5-phosphate + D-Xylulose 5-phosphate <=> Sedoheptulose 7-phosphate + D-Glyceraldehyde 3-phosphate. Sedoheptulose 7-phosphate + D-Glyceraldehyde 3-phosphate <=> D-Ribose 5-phosphate + D-Xylulose 5-phosphate (R01641, EC 2.2.1.1). Catalysed by transketolase: G5V57_00275, G5V57_00280, tkt (G5V57_03460), tkt (G5V57_20340), G5V57_33040, G5V57_33045.
Step 7: Sedoheptulose 7-phosphate + D-Glyceraldehyde 3-phosphate <=> D-Erythrose 4-phosphate + D-Fructose 6-phosphate (R08575, EC 2.2.1.2). Catalysed by transaldolase: fsa (G5V57_09575), tal (G5V57_27160).
Step 8: D-Erythrose 4-phosphate + D-Xylulose 5-phosphate <=> D-Fructose 6-phosphate + D-Glyceraldehyde 3-phosphate. D-Fructose 6-phosphate + D-Glyceraldehyde 3-phosphate <=> D-Erythrose 4-phosphate + D-Xylulose 5-phosphate (R01067, EC 2.2.1.1). Catalysed by transketolase: G5V57_00275, G5V57_00280, tkt, G5V57_33040, G5V57_33045.
Step 9: D-Fructose 6-phosphate <=> alpha-D-Glucose 6-phosphate. alpha-D-Glucose 6-phosphate <=> D-Fructose 6-phosphate (R13199, EC 5.3.1.9). Catalysed by glucose-6-phosphate isomerase: pgi (G5V57_13150).
Step 10: alpha-D-Glucose 6-phosphate <=> beta-D-Glucose 6-phosphate (R02739, EC 5.3.1.9). Catalysed by glucose-6-phosphate isomerase: pgi.

Entner-Doudoroff pathway, glucose-6P => glyceraldehyde-3P + pyruvate (module M00008, complete in this genome):
Step 1: beta-D-Glucose 6-phosphate => D-Glucono-1,5-lactone 6-phosphate. Reaction R02736 (zwf), as in step 1 of module M00004.
Step 2: D-Glucono-1,5-lactone 6-phosphate => 6-Phospho-D-gluconate. Reaction R02035 (pgl, G5V57_17520), as in step 2 of module M00004.
Step 3: 6-Phospho-D-gluconate => 2-Dehydro-3-deoxy-6-phospho-D-gluconate. 6-Phospho-D-gluconate <=> 2-Dehydro-3-deoxy-6-phospho-D-gluconate + H2O (R02036, EC 4.2.1.12). Catalysed by phosphogluconate dehydratase: G5V57_13570.
Step 4: 2-Dehydro-3-deoxy-6-phospho-D-gluconate <=> D-Glyceraldehyde 3-phosphate + Pyruvate (R05605, EC 4.1.2.14). Catalysed by 2-dehydro-3-deoxyphosphogluconate aldolase / (4S)-4-hydroxy-2-oxoglutarate aldolase: eda (G5V57_13575).

Pentose phosphate pathway, archaea, fructose-6P => ribose-5P (module M00580, complete in this genome):
Step 1: D-Fructose 6-phosphate <=> D-arabino-Hex-3-ulose 6-phosphate. D-arabino-Hex-3-ulose 6-phosphate <=> D-Fructose 6-phosphate (R05339, EC 5.3.1.27). Catalysed by 6-phospho-3-hexuloisomerase: G5V57_00565.
Step 2: D-arabino-Hex-3-ulose 6-phosphate <=> D-Ribulose 5-phosphate. D-Ribulose 5-phosphate + Formaldehyde <=> D-arabino-Hex-3-ulose 6-phosphate (R05338, EC 4.1.2.43). Catalysed by 3-hexulose-6-phosphate synthase: G5V57_00560.
Step 3: D-Ribulose 5-phosphate <=> D-Ribose 5-phosphate. Reaction R01056 (rpiA, G5V57_09350), as in step 5 of module M00004.

Further reactions:
D-Fructose 1,6-bisphosphate <=> D-Glyceraldehyde 3-phosphate. D-Fructose 1,6-bisphosphate <=> Glycerone phosphate + D-Glyceraldehyde 3-phosphate (R01068, EC 4.1.2.13). Catalysed by fructose-bisphosphate aldolase, class I: G5V57_03470.
D-Ribose 5-phosphate <=> 5-Phospho-alpha-D-ribose 1-diphosphate. ATP + D-Ribose 5-phosphate <=> AMP + 5-Phospho-alpha-D-ribose 1-diphosphate (R01049, EC 2.7.6.1). Catalysed by ribose-phosphate pyrophosphokinase: G5V57_01130.
2-Dehydro-3-deoxy-D-gluconate => 2-Dehydro-3-deoxy-6-phospho-D-gluconate. ATP + 2-Dehydro-3-deoxy-D-gluconate <=> ADP + 2-Dehydro-3-deoxy-6-phospho-D-gluconate (R01541, EC 2.7.1.45). Catalysed by 2-dehydro-3-deoxygluconokinase: G5V57_13050.
D-Xylulose 5-phosphate => D-Glyceraldehyde 3-phosphate. D-Xylulose 5-phosphate + Orthophosphate <=> Acetyl phosphate + D-Glyceraldehyde 3-phosphate + H2O (R01621, EC 4.1.2.9). Catalysed by xylulose-5-phosphate/fructose-6-phosphate phosphoketolase: G5V57_27130.
D-Fructose 6-phosphate <=> D-Fructose 1,6-bisphosphate. Diphosphate + D-Fructose 6-phosphate <=> Orthophosphate + D-Fructose 1,6-bisphosphate (R00764, EC 2.7.1.90). Catalysed by diphosphate-dependent phosphofructokinase: G5V57_25675.
D-Fructose 1,6-bisphosphate => D-Fructose 6-phosphate. D-Fructose 1,6-bisphosphate + H2O <=> D-Fructose 6-phosphate + Orthophosphate (R00762, EC 3.1.3.11). Catalysed by fructose-1,6-bisphosphatase II / sedoheptulose-1,7-bisphosphatase: glpX (G5V57_30875).
alpha-D-Glucose 6-phosphate <=> beta-D-Fructose 6-phosphate (R02740, EC 5.3.1.9). Catalysed by glucose-6-phosphate isomerase: pgi.
D-Glycerate => 2-Phospho-D-glycerate. D-Glycerate + ATP <=> 2-Phospho-D-glycerate + ADP (R08572, EC 2.7.1.165). Catalysed by glycerate 2-kinase: G5V57_32990.
D-Glucono-1,5-lactone => D-Gluconic acid. D-Glucono-1,5-lactone + H2O <=> D-Gluconic acid (R01519, EC 3.1.1.17). Catalysed by gluconolactonase: G5V57_07090, G5V57_10115.
D-Ribose <=> D-Ribose 5-phosphate. ATP + D-Ribose <=> ADP + D-Ribose 5-phosphate (R01051, EC 2.7.1.15). Catalysed by ribokinase: G5V57_06855, rbsK (G5V57_09210), G5V57_20010, G5V57_22660, rbsK (G5V57_33370).
alpha-D-Ribose 1-phosphate <=> D-Ribose 5-phosphate (R01057, EC 5.4.2.2, 5.4.2.7). Catalysed by phosphoglucomutase: G5V57_32795; phosphopentomutase: G5V57_13525; phosphomannomutase / phosphoglucomutase: G5V57_20945.
beta-D-Glucose <=> D-Glucono-1,5-lactone. beta-D-Glucose + NAD+ <=> D-Glucono-1,5-lactone + NADH + H+ (R01520, EC 1.1.1.47). Catalysed by glucose 1-dehydrogenase: G5V57_03535, G5V57_21080, G5V57_33115.
beta-D-Glucose <=> D-Glucono-1,5-lactone. beta-D-Glucose + NADP+ <=> D-Glucono-1,5-lactone + NADPH + H+ (R01521, EC 1.1.1.47). Catalysed by glucose 1-dehydrogenase: G5V57_03535, G5V57_21080, G5V57_33115.
2-Deoxy-D-ribose 1-phosphate <=> 2-Deoxy-D-ribose 5-phosphate (R02749, EC 5.4.2.7). Catalysed by phosphopentomutase: G5V57_13525.
2-Deoxy-D-ribose 5-phosphate <=> D-Glyceraldehyde 3-phosphate. 2-Deoxy-D-ribose 5-phosphate <=> D-Glyceraldehyde 3-phosphate + Acetaldehyde (R01066, EC 4.1.2.4). Catalysed by deoxyribose-phosphate aldolase: deoC (G5V57_13580).
Deoxyribose <=> 2-Deoxy-D-ribose 5-phosphate. 2-Deoxy-D-ribose 5-phosphate + ADP <=> Deoxyribose + ATP (R02750, EC 2.7.1.15). Catalysed by ribokinase: G5V57_06855, rbsK, G5V57_20010, G5V57_22660.
D-Glucose => D-Glucono-1,5-lactone. D-Glucose + Ubiquinone <=> D-Glucono-1,5-lactone + Ubiquinol (R06620, EC 1.1.5.2). Catalysed by quinoprotein glucose dehydrogenase: G5V57_33640.
D-Ribose 1,5-bisphosphate => 5-Phospho-alpha-D-ribose 1-diphosphate. D-Ribose 1,5-bisphosphate + ATP <=> 5-Phospho-alpha-D-ribose 1-diphosphate + ADP (R06836, EC 2.7.4.23). Catalysed by ribose 1,5-bisphosphokinase: phnN (G5V57_08680).

Modules complete in this genome:
Pentose phosphate pathway (Pentose phosphate cycle) (M00004)
PRPP biosynthesis, ribose-5P => PRPP (M00005)
Pentose phosphate pathway, oxidative phase, glucose-6P => ribulose-5P (M00006)
Pentose phosphate pathway, non-oxidative phase, fructose-6P => ribose-5P (M00007)
Entner-Doudoroff pathway, glucose-6P => glyceraldehyde-3P + pyruvate (M00008)
Pentose phosphate pathway, archaea, fructose-6P => ribose-5P (M00580)
